# Secondary metabolism > terpenoids > isoprenyl diphosphate biosynthesis > isoprenyl diphosphate synthase (IDS)

Organism: Solanum tuberosum
Source: MapMan bin assignment (PLAZA 5.0)

Genes assigned to this bin (6):
- LOC102587251 (geranylgeranyl pyrophosphate synthase 7, chloroplastic-like)
- LOC102589012 (geranylgeranyl pyrophosphate synthase, chloroplastic-like)
- LOC102580359 (geranylgeranyl pyrophosphate synthase 7, chloroplastic-like)
- LOC102580033 (geranylgeranyl pyrophosphate synthase 7, chloroplastic-like)
- LOC102598437 (heterodimeric geranylgeranyl pyrophosphate synthase small subunit, chloroplastic-like)
- LOC102580697 (geranylgeranyl pyrophosphate synthase, chloroplastic-like)

Identifier: 9.1.3.3
Parent bin: Secondary metabolism > terpenoids > isoprenyl diphosphate biosynthesis
